Organism: Caryophanon tenue. Proteins placed by automatic annotation (unreviewed entries).

Member: glycerol-3-phosphate dehydrogenase [NAD(P)(+)] (EC 1.1.1.94); glycerol-3-phosphate dehydrogenase (NAD(+)) (EC 1.1.1.8). Genes: gpsA (A6M13_10965, A0A1C0YKZ1)
  sn-glycerol 3-phosphate + NAD(+) = dihydroxyacetone phosphate + NADH + H(+) [RHEA:11092]
  sn-glycerol 3-phosphate + NADP(+) = dihydroxyacetone phosphate + NADPH + H(+) [RHEA:11096]
Member: heptaprenylglyceryl phosphate synthase (EC 2.5.1.n9). Genes: pcrB (A6M13_12250, A0A1C0YIG5)
  sn-glycerol 1-phosphate + all-trans-heptaprenyl diphosphate = 3-heptaprenyl-sn-glycero-1-phosphate + diphosphate [RHEA:33495]

Pathway: glycerophospholipid metabolism (membrane lipid metabolism) in Caryophanon tenue.
